Cellular respiration > oxidative phosphorylation > cytochrome c > cytochrome c protein
Utricularia gibba, MapMan bin assignment (PLAZA 5.0)

Identifier: 2.4.4.1
Parent bin: Cellular respiration > oxidative phosphorylation > cytochrome c

Genes assigned to this bin (5):
- unitig_578.g15960
- unitig_747.g21277
- unitig_578.g16120
- unitig_8.g4893
- unitig_8.g4546
